Hexose metabolism in Escherichia coli CFT073

Class: Carbohydrate metabolism. Proteins placed by automatic annotation (unreviewed entries).

Member: aldose 1-epimerase (EC 5.1.3.3). Genes: galM (c0832, A0A0H2V617)
  alpha-D-glucose = beta-D-glucose [RHEA:10264]
